Organism: Rattus norvegicus (translated from human by orthology)

Regulation collected from pathway and interaction resources:
1. Fyn acts on [this gene product] [CellTalkDB, Cellinker, HPRD, LRdb, PhosphoPoint, SPIKE; PMID 8910342, 9603925, 16713569]
2. Icam1 (Intercellular adhesion molecule 1) acts on [this gene product] [CellChatDB, CellPhoneDB, CellTalkDB, HPRD, ICELLNET, LRdb, connectomeDB2020; PMID 1683685, 1433960]
3. Siglec1 acts on [this gene product] [CellChatDB, CellPhoneDB, HPRD, ICELLNET, KEGG, Wang, connectomeDB2020; PMID 11238599, 35922511]
4. F8WG62 inhibits [this gene product] [SPIKE; PMID 12411317]
5. LOC100359916 inhibits [this gene product] [SPIKE; PMID 12411317]
6. Prkca acts on [this gene product] [HPRD, PhosphoNetworks, PhosphoSite, iPTMnet, phosphoELM; PMID 2530225]
7. Signalling regulators without a cited paper, each activates [this gene product]: Cd2 [Wang]
8. Sp1 (Transcription factor Sp1) induces transcription of [this gene product] [DoRothEA-A, ENCODE-distal, ExTRI, HTRI, HTRIdb, RegNetwork, TRED, TRRUST, DoRothEA confidence A; PMID 8055899, 9710633]
9. Ctnnb1 induces transcription of [this gene product] [TFactS; PMID 16132617]
10. Binding partners, no direction known: A0A8I6ADR3 [HINT, HPRD; PMID 9472040, 9616160]; Ctnnb1 [HPRD, InnateDB; PMID 15003504]; Lgals1 [BioGRID, HINT, HPRD, InnateDB; PMID 10490978, 17015718, 33961781, 19635795]; Lgals3 [HINT, InnateDB; PMID 16393961, 33961781]

Target: Spnl2
Identifier: Q4KM82